Nicotinate and nicotinamide metabolism - Pseudomonas alvandae SWRI17
KEGG pathway palv00760
Organism: Pseudomonas alvandae SWRI17 (Prokaryotes > Bacteria > other Gammaproteobacteria > Pseudomonas)
Projected from a reference pathway through KEGG orthologs, so not all of it need apply to this organism.
Class: Metabolism > Metabolism of cofactors and vitamins

## NAD biosynthesis, aspartate => quinolinate => NAD (module M00115, complete in this genome)
(1) L-Aspartate => Iminoaspartate. L-Aspartate + Oxygen <=> Iminoaspartate + Hydrogen peroxide (R00481, EC 1.4.3.16). Catalysed by L-aspartate oxidase: nadB (KSS97_21845).
(2) Iminoaspartate => Quinolinate. Quinolinate + 2 H2O + Orthophosphate <=> Iminoaspartate + Glycerone phosphate (R04292, EC 2.5.1.72). Catalysed by quinolinate synthase: nadA (KSS97_07140).
(3) Quinolinate => Nicotinate D-ribonucleotide. Nicotinate D-ribonucleotide + Diphosphate + CO2 <=> Quinolinate + 5-Phospho-alpha-D-ribose 1-diphosphate (R03348, EC 2.4.2.19). Catalysed by nicotinate-nucleotide pyrophosphorylase (carboxylating): nadC (KSS97_05150).
(4) Nicotinate D-ribonucleotide <=> Deamino-NAD+. ATP + Nicotinate D-ribonucleotide <=> Diphosphate + Deamino-NAD+ (R03005, EC 2.7.7.18). Catalysed by nicotinate-nucleotide adenylyltransferase: KSS97_00825, nadD (KSS97_25435).
(5) Deamino-NAD+ => NAD+. ATP + Deamino-NAD+ + Ammonia <=> AMP + Diphosphate + NAD+ (R00189, EC 6.3.1.5). Catalysed by NAD+ synthase: nadE (KSS97_00810), nadE (KSS97_03965).

## Further reactions
Succinate semialdehyde => Succinate. Succinate semialdehyde + NAD+ + H2O <=> Succinate + NADH + H+ (R00713, EC 1.2.1.16). Catalysed by succinate-semialdehyde dehydrogenase / glutarate-semialdehyde dehydrogenase: gabD (KSS97_01825), KSS97_12730, KSS97_15895, KSS97_17065, KSS97_17975.
Succinate semialdehyde => Succinate. Succinate semialdehyde + NADP+ + H2O <=> Succinate + NADPH + H+ (R00714, EC 1.2.1.16, 1.2.1.79). Catalysed by succinate-semialdehyde dehydrogenase / glutarate-semialdehyde dehydrogenase: gabD, KSS97_12730, KSS97_15895, KSS97_17065, KSS97_17975.
Nicotinate D-ribonucleotide <=> Nicotinate. Nicotinate D-ribonucleotide + Diphosphate + ADP + Orthophosphate <=> Nicotinate + 5-Phospho-alpha-D-ribose 1-diphosphate + ATP + H2O + H+ (R01724, EC 6.3.4.21). Catalysed by nicotinate phosphoribosyltransferase: pncB (KSS97_00815), pncB (KSS97_03970).
Nicotinate D-ribonucleotide => Nicotinate D-ribonucleoside. Nicotinate D-ribonucleotide + H2O <=> Nicotinate D-ribonucleoside + Orthophosphate (R03346, EC 3.1.3.5). Catalysed by 5'-nucleotidase: KSS97_20455; 5'/3'-nucleotidase: surE (KSS97_23140).
Deamino-NAD+ => Nicotinate D-ribonucleotide. Deamino-NAD+ + H2O <=> AMP + Nicotinate D-ribonucleotide (R03004, EC 3.6.1.22, 3.6.1.9). Catalysed by NAD+ diphosphatase: nudC (KSS97_12810); nucleoside triphosphate diphosphatase: mazG (KSS97_07990).
NAD+ => Nicotinamide. NAD+ + H2O <=> Nicotinamide + ADP-ribose (R00102, EC 3.2.2.5). Catalysed by NAD(P)(+) glycohydrolase toxin Tse6: KSS97_00365.
Nicotinamide => Nicotinate. Nicotinamide + H2O <=> Nicotinate + Ammonia (R01268, EC 3.5.1.19). Catalysed by nicotinamidase/pyrazinamidase: KSS97_00820, pncA (KSS97_11345).
NAD+ => Nicotinamide D-ribonucleotide. NAD+ + H2O <=> AMP + Nicotinamide D-ribonucleotide (R00103, EC 3.6.1.22, 3.6.1.9). Catalysed by NAD+ diphosphatase: nudC; nucleoside triphosphate diphosphatase: mazG.
Nicotinamide D-ribonucleotide <=> NAD+. ATP + Nicotinamide D-ribonucleotide <=> Diphosphate + NAD+ (R00137, EC 2.7.7.18). Catalysed by nicotinate-nucleotide adenylyltransferase: KSS97_00825, nadD.
NAD+ => NADP+. ATP + NAD+ <=> ADP + NADP+ (R00104, EC 2.7.1.23). Catalysed by NAD+ kinase: KSS97_12405.
NAD+ <=> NADP+. NADPH + NAD+ <=> NADP+ + NADH (R00112, EC 1.6.1.1). Catalysed by NAD(P) transhydrogenase: sthA (KSS97_10120).
NAD+ => Nicotinamide. NAD+ + Histone N6-acetyl-L-lysine + H2O <=> Nicotinamide + Histone-L-lysine + O-Acetyl-ADP-ribose + H+ (R10633, EC 2.3.1.286). Catalysed by NAD-dependent protein deacetylase/lipoamidase: KSS97_17375.
NAD+ => Nicotinamide. NAD+ + Protein N6-acetyl-L-lysine + H2O <=> Nicotinamide + Protein lysine + O-Acetyl-ADP-ribose + H+ (R10634, EC 2.3.1.286). Catalysed by NAD-dependent protein deacetylase/lipoamidase: KSS97_17375.
NAD+ <=> NADP+. NADPH + NAD+ + H+ <=> NADP+ + NADH + H+ (R13176, EC 7.1.1.1). Catalysed by proton-translocating NAD(P)+ transhydrogenase subunit alpha: KSS97_01670, KSS97_01675, KSS97_18140, KSS97_18145; proton-translocating NAD(P)+ transhydrogenase subunit beta: KSS97_01665, KSS97_18135.
Nicotinamide D-ribonucleotide => Nicotinate D-ribonucleotide. Nicotinamide D-ribonucleotide + H2O <=> Nicotinate D-ribonucleotide + Ammonia (R02322, EC 3.5.1.42). Catalysed by nicotinamide-nucleotide amidase: KSS97_15995, KSS97_22925.
Nicotinamide D-ribonucleotide => Nicotinamide-beta-riboside. Nicotinamide D-ribonucleotide + H2O <=> Nicotinamide-beta-riboside + Orthophosphate (R02323, EC 3.1.3.5). Catalysed by 5'-nucleotidase: KSS97_20455; 5'/3'-nucleotidase: surE.

## Compounds on the reference map, across all species
NAD+; NADP+; Pyruvate; Succinate; L-Aspartate; Glycerone phosphate; Fumarate; Nicotinamide; Propanoate; Succinate semialdehyde; Nicotinate; 4-Aminobutanoate; Nicotinamide D-ribonucleotide; Nicotine; Deamino-NAD+; 2,3-Dimethylmaleate; 6-Hydroxynicotinate; (S)-6-Hydroxynicotine; 2,5-Dihydroxypyridine; Nicotinate D-ribonucleotide; 6-Hydroxypseudooxynicotine; Maleic acid; Maleamate; Methylitaconate; 1-Methylnicotinamide; 2-Methyleneglutarate; (R)-6-Hydroxynicotine; 2,6-Dihydroxypyridine; Nicotinamide-beta-riboside; 2,3,6-Trihydroxypyridine; (2R,3S)-2,3-Dimethylmalate; Quinolinate; 6-Oxo-1,4,5,6-tetrahydronicotinate; Nicotinurate; Iminoaspartate; Nicotinate D-ribonucleoside; N1-Methyl-2-pyridone-5-carboxamide; N1-Methyl-4-pyridone-5-carboxamide; 1-Methylpyrrolinium; 2,6-Dihydroxynicotinate; 2,6-Dihydroxypseudooxynicotine; 4-Methylaminobutyrate; 2,6-Dihydroxy-N-methylmyosmine; Blue pigment; 2-Formylglutarate; (R)-Nicotine; (S)-2-(Hydroxymethyl)glutarate; N-Formylmaleamic acid; 4-Oxo-1-(3-pyridyl)-1-butanone; 3-Succinoylpyridine; 6-Hydroxy-3-succinoylpyridine; Pseudooxynicotine; 3,3'-Bipyridine-2,2',5,5',6,6'-hexol; 5-(N-Methyl-4,5-dihydro-1H-pyrrol-2-yl)pyridin-2-ol; N-Methylmyosmine

## Modules complete in this genome
NAD biosynthesis, aspartate => quinolinate => NAD (M00115)

## Related pathways
Citrate cycle (TCA cycle); Alanine, aspartate and glutamate metabolism; Tryptophan metabolism; Pyruvate metabolism; C5-Branched dibasic acid metabolism
